Visual phototransduction

Organism: Canis familiaris
Source: Reactome R-CFA-2187338; GO: phototransduction, visible light (GO:0007603)

Inferred computationally, by protein orthology, from the curated human pathway; names of forms and residue numbers follow that pathway's proteins.

PMID: 20188572, 11340090, 16688755, 22658984, 16011460, 21350678, 22074927, 22074928, 21111842, 15384919, 20430952, 8382952

Parent pathway: Sensory Perception
Child pathways:
- Retinoid metabolism and transport (followed by: The canonical retinoid cycle in rods (twilight vision))
- The canonical retinoid cycle in rods (twilight vision)
- The phototransduction cascade
- The retinoid cycle in cones (daylight vision)

Members (sub-pathways included) (70): A0A8I3PNY6, ABCA4, AGRN, AKR1C3, APOA1, APOA2, APOA4, APOB, APOC2, APOC3, APOM, AWAT2, BCO1, BCO2, CAMKMT, CNGA1, CNGB1, CYP4V2, DHRS3, DHRS9, GPC1, GPC2, GPC3, GPC4, GPC5, GPC6, GPIHBP1, GRK1, GRK4, GRK7, GUCA1A, GUCA1C, GUCY2D, GUCY2F, HSD17B6, LPL, LRAT, LRP1, LRP10, LRP12, LRP2, LRP8, MRPS10, MYO7A, OPN1LW, OPN1SW, PDE6A, PDE6B, PDE6G, PLB1, PPEF1, RBP1, RBP2, RBP3, RBP4, RCVRN, RDH10, RDH12, RDH16, RDH5, RHO, RLBP1, RPE65, SAG, SDC1, SDC3, SDC4, SDR9C7, STRA6, TTR